L-phenylalanine biosynthesis in Acidovorax soli

Class: Amino-acid biosynthesis. Proteins placed by automatic annotation (unreviewed entries).

Sub-pathway: phenylpyruvate from prephenate
Step 1 of 1: prephenate dehydratase (EC 4.2.1.51); chorismate mutase (EC 5.4.99.5). Genes: SAMN05421875_10937 (A0A1H4A0M5), HNP48_005298 (A0A7X0PII5)
  prephenate + H(+) = 3-phenylpyruvate + CO2 + H2O [RHEA:21648]
  chorismate = prephenate [RHEA:13897]
